A KEGG organism pathway
Organism: Domibacillus sp. DTU_2020_1001157_1_SI_ALB_TIR_016 (Prokaryotes > Bacteria > Bacilli > Domibacillus)
Derived from the reference map by orthology, which does not show that the pathway is active here.

Reaction sequence 1
1. GTP => 2,5-Diamino-6-(5-phospho-D-ribosylamino)pyrimidin-4(3H)-one. GTP + 4 H2O <=> Formate + 2,5-Diamino-6-(5-phospho-D-ribosylamino)pyrimidin-4(3H)-one + 2 Orthophosphate (R00425, EC 3.5.4.25). Catalysed by GTP cyclohydrolase II: RRU94_03230; 3,4-dihydroxy 2-butanone 4-phosphate synthase / GTP cyclohydrolase II: RRU94_16285.
2. 2,5-Diamino-6-(5-phospho-D-ribosylamino)pyrimidin-4(3H)-one => 5-Amino-6-(5'-phosphoribosylamino)uracil. 2,5-Diamino-6-(5-phospho-D-ribosylamino)pyrimidin-4(3H)-one + H2O <=> 5-Amino-6-(5'-phosphoribosylamino)uracil + Ammonia (R03459, EC 3.5.4.26). Catalysed by diaminohydroxyphosphoribosylaminopyrimidine deaminase / 5-amino-6-(5-phosphoribosylamino)uracil reductase: ribD (RRU94_16275).
3. 5-Amino-6-(5'-phosphoribosylamino)uracil => 5-Amino-6-(5'-phospho-D-ribitylamino)uracil. 5-Amino-6-(5'-phospho-D-ribitylamino)uracil + NADP+ <=> 5-Amino-6-(5'-phosphoribosylamino)uracil + NADPH + H+ (R03458, EC 1.1.1.193). Catalysed by diaminohydroxyphosphoribosylaminopyrimidine deaminase / 5-amino-6-(5-phosphoribosylamino)uracil reductase: ribD.
4. 5-Amino-6-(5'-phospho-D-ribitylamino)uracil => 5-Amino-6-(1-D-ribitylamino)uracil. 5-Amino-6-(5'-phospho-D-ribitylamino)uracil + H2O <=> 5-Amino-6-(1-D-ribitylamino)uracil + Orthophosphate (R07280, EC 3.1.3.104). Catalysed by 5-amino-6-(5-phospho-D-ribitylamino)uracil phosphatase: RRU94_21420.
5. New starting compound: D-Ribulose 5-phosphate => L-3,4-Dihydroxybutan-2-one 4-phosphate. D-Ribulose 5-phosphate <=> L-3,4-Dihydroxybutan-2-one 4-phosphate + Formate (R07281, EC 4.1.99.12). Catalysed by 3,4-dihydroxy 2-butanone 4-phosphate synthase / GTP cyclohydrolase II: RRU94_16285.
6. 5-Amino-6-(1-D-ribitylamino)uracil + L-3,4-Dihydroxybutan-2-one 4-phosphate => 6,7-Dimethyl-8-(D-ribityl)lumazine. 5-Amino-6-(1-D-ribitylamino)uracil + L-3,4-Dihydroxybutan-2-one 4-phosphate <=> 6,7-Dimethyl-8-(D-ribityl)lumazine + 2 H2O + Orthophosphate (R04457, EC 2.5.1.78). Catalysed by 6,7-dimethyl-8-ribityllumazine synthase: ribE (RRU94_16290).
7. 6,7-Dimethyl-8-(D-ribityl)lumazine => Riboflavin. 2 6,7-Dimethyl-8-(D-ribityl)lumazine <=> Riboflavin + 5-Amino-6-(1-D-ribitylamino)uracil (R00066, EC 2.5.1.9). Catalysed by riboflavin synthase: ribE (RRU94_16280).
8. Riboflavin => FMN. ATP + Riboflavin <=> ADP + FMN (R00549, EC 2.7.1.26). Catalysed by riboflavin kinase: RRU94_07850; riboflavin kinase / FMN adenylyltransferase: RRU94_05980, ribF (RRU94_19395).
9. FMN => FAD. ATP + FMN <=> Diphosphate + FAD (R00161, EC 2.7.7.2). Catalysed by riboflavin kinase / FMN adenylyltransferase: RRU94_05980, ribF.

Further reactions
* Reduced FMN => Dimethylbenzimidazole. Reduced FMN + Oxygen <=> Dimethylbenzimidazole + D-Erythrose 4-phosphate + H2O (R09083, EC 1.13.11.79). Catalysed by 5,6-dimethylbenzimidazole synthase: bluB (RRU94_01550).
* FMN => Reduced FMN. Reduced FMN + NADP+ <=> FMN + NADPH + H+ (R05706, EC 1.5.1.38). Catalysed by FMN reductase: ssuE (RRU94_05990), ssuE (RRU94_07840); FMN reductase (NADPH): nfsA (RRU94_11675).
* FAD => FADH2. FAD + NADPH + H+ <=> FADH2 + NADP+ (R09520, EC 1.5.1.45). Catalysed by FAD reductase [NAD(P)H]: RRU94_06045, RRU94_18790.
* FAD => FADH2. FADH2 + NAD+ <=> FAD + NADH + H+ (R09748, EC 1.5.1.45). Catalysed by FAD reductase [NAD(P)H]: RRU94_06045, RRU94_18790.
* Dimethylallyl diphosphate => Dimethylallyl phosphate. Dimethylallyl diphosphate + H2O <=> Dimethylallyl phosphate + Orthophosphate (R12896, EC 3.6.1.-). Catalysed by ADP-ribose diphosphatase: RRU94_14850.
* Prenol => Dimethylallyl phosphate. Prenol + ATP <=> Dimethylallyl phosphate + ADP (R12897, EC 2.7.1.-). Catalysed by hydroxyethylthiazole kinase: thiM (RRU94_20560).

This pathway is Riboflavin metabolism - Domibacillus sp. DTU_2020_1001157_1_SI_ALB_TIR_016.
KEGG pathway dom00740
Class: Metabolism > Metabolism of cofactors and vitamins

Modules complete in this genome
* Riboflavin biosynthesis, plants and bacteria, GTP => riboflavin/FMN/FAD (M00125)
